MapMan bin: External stimuli response > symbiont > symbiosis signalling pathway > transcription factor (ERN1)
Species: Trifolium pratense
Database: MapMan bin assignment (PLAZA 5.0)
Identifier: 26.10.1.7
Parent bin: External stimuli response > symbiont > symbiosis signalling pathway

Genes assigned to this bin (9):
- TPR.G9146
- TPR.G5915
- TPR.G17565
- TPR.G4488
- TPR.G26211
- TPR.G24394
- TPR.G34062
- TPR.G25557
- TPR.G2801
